Fatty acid beta-oxidation in Callithrix jacchus

Class: Lipid metabolism. Proteins placed by automatic annotation (unreviewed entries).

Member: carnitine O-palmitoyltransferase (EC 2.3.1.21). Genes: CPT1B (F6SEP7), CPT1A (F7FQF4)
  (R)-carnitine + hexadecanoyl-CoA = O-hexadecanoyl-(R)-carnitine + CoA [RHEA:12661]
Member: carnitine O-palmitoyltransferase (EC 2.3.1.21); carnitine O-octanoyltransferase (EC 2.3.1.137). Genes: CPT2 (F7IPZ3)
  (R)-carnitine + hexadecanoyl-CoA = O-hexadecanoyl-(R)-carnitine + CoA [RHEA:12661]
  octanoyl-CoA + (R)-carnitine = O-octanoyl-(R)-carnitine + CoA [RHEA:17177]
  4,8-dimethylnonanoyl-CoA + (R)-carnitine = O-4,8-dimethylnonanoyl-(R)-carnitine + CoA [RHEA:44860]
  (R)-carnitine + (9Z)-octadecenoyl-CoA = O-(9Z)-octadecenoyl-(R)-carnitine + CoA [RHEA:44856]
  (5Z)-tetradecenoyl-CoA + (R)-carnitine = O-(5Z)-tetradecenoyl-(R)-carnitine + CoA [RHEA:44852]
  tetradecanoyl-CoA + (R)-carnitine = O-tetradecanoyl-(R)-carnitine + CoA [RHEA:44832]
  dodecanoyl-CoA + (R)-carnitine = O-dodecanoyl-R-carnitine + CoA [RHEA:40279]
  decanoyl-CoA + (R)-carnitine = O-decanoyl-(R)-carnitine + CoA [RHEA:44828]
  (R)-carnitine + octadecanoyl-CoA = O-octadecanoyl-(R)-carnitine + CoA [RHEA:44840]
  (9Z)-tetradecenoyl-CoA + (R)-carnitine = O-(9Z)-tetradecenoyl-(R)-carnitine + CoA [RHEA:44848]
  eicosanoyl-CoA + (R)-carnitine = O-eicosanoyl-(R)-carnitine + CoA [RHEA:44844]
Member: enoyl-CoA hydratase (EC 4.2.1.17); long-chain-3-hydroxyacyl-CoA dehydrogenase (EC 1.1.1.211). Genes: HADHA (F7HUX7)
  a (3S)-3-hydroxyacyl-CoA = a (2E)-enoyl-CoA + H2O [RHEA:16105]
  a 4-saturated-(3S)-3-hydroxyacyl-CoA = a (3E)-enoyl-CoA + H2O [RHEA:20724]
  (3S)-hydroxyhexadecanoyl-CoA + NAD(+) = 3-oxohexadecanoyl-CoA + NADH + H(+) [RHEA:31159]
  (3S)-hydroxydecanoyl-CoA + NAD(+) = 3-oxodecanoyl-CoA + NADH + H(+) [RHEA:31187]
  (3S)-hydroxyoctanoyl-CoA + NAD(+) = 3-oxooctanoyl-CoA + NADH + H(+) [RHEA:31195]
  (3S)-hydroxyhexadecanoyl-CoA = (2E)-hexadecenoyl-CoA + H2O [RHEA:31163]
  (3S)-3-hydroxydodecanoyl-CoA + NAD(+) = 3-oxododecanoyl-CoA + NADH + H(+) [RHEA:31179]
  (3S)-hydroxytetradecanoyl-CoA + NAD(+) = 3-oxotetradecanoyl-CoA + NADH + H(+) [RHEA:31167]
  (3S)-3-hydroxydodecanoyl-CoA = (2E)-dodecenoyl-CoA + H2O [RHEA:31075]
  (3S)-hydroxyoctanoyl-CoA = (2E)-octenoyl-CoA + H2O [RHEA:31199]
  1'-[1,2-di-(9Z,12Z-octadecadienoyl)-sn-glycero-3-phospho]-3'-[1-(9Z,12Z-octadecadienoyl)-sn-glycero-3-phospho]-glycerol + (9Z,12Z)-octadecadienoyl-CoA = 1',3'-bis-[1,2-di-(9Z,12Z-octadecadienoyl)-sn-glycero-3-phospho]-glycerol + CoA [RHEA:43672]
  1'-[1,2-di-(9Z,12Z-octadecadienoyl)-sn-glycero-3-phospho]-3'-[1-(9Z,12Z-octadecadienoyl)-sn-glycero-3-phospho]-glycerol + (9Z)-octadecenoyl-CoA = 1'-[1,2-di-(9Z,12Z-octadecadienoyl)-sn-glycero-3-phospho]-3'-[1-(9Z,12Z-octadecadienoyl)-2-(9Z-octadecenoyl)-sn-glycero-3-phospho]-glycerol + CoA [RHEA:43676]
  1'-[1,2-di-(9Z,12Z-octadecadienoyl)-sn-glycero-3-phospho]-3'-[1-(9Z,12Z-octadecadienoyl)-sn-glycero-3-phospho]-glycerol + hexadecanoyl-CoA = 1'-[1,2-di-(9Z,12Z-octadecadienoyl)-sn-glycero-3-phospho]-3'-[1-(9Z,12Z-octadecadienoyl)-2-hexadecanoyl-sn-glycero-3-phospho]-glycerol + CoA [RHEA:43680]
  a long-chain (3S)-3-hydroxy fatty acyl-CoA + NAD(+) = a long-chain 3-oxo-fatty acyl-CoA + NADH + H(+) [RHEA:52656]
Member: enoyl-CoA hydratase (EC 4.2.1.17); 3-hydroxyacyl-CoA dehydrogenase (EC 1.1.1.35); Delta(3)-Delta(2)-enoyl-CoA isomerase (EC 5.3.3.8). Genes: EHHADH (U3E082)
  a (3S)-3-hydroxyacyl-CoA = a (2E)-enoyl-CoA + H2O [RHEA:16105]
  a (3S)-3-hydroxyacyl-CoA + NAD(+) = a 3-oxoacyl-CoA + NADH + H(+) [RHEA:22432]
  a 4-saturated-(3S)-3-hydroxyacyl-CoA = a (3E)-enoyl-CoA + H2O [RHEA:20724]
  a (3E)-enoyl-CoA = a 4-saturated (2E)-enoyl-CoA [RHEA:45228]
  a (3Z)-enoyl-CoA = a 4-saturated (2E)-enoyl-CoA [RHEA:45900]
  (3S)-hydroxyhexadecanoyl-CoA + NAD(+) = 3-oxohexadecanoyl-CoA + NADH + H(+) [RHEA:31159]
  (3S)-hydroxyhexanoyl-CoA = (2E)-hexenoyl-CoA + H2O [RHEA:30547]
  (3S)-hydroxydecanoyl-CoA = (2E)-decenoyl-CoA + H2O [RHEA:31191]
  (3S)-hydroxydecanoyl-CoA + NAD(+) = 3-oxodecanoyl-CoA + NADH + H(+) [RHEA:31187]
  (3E)-decenoyl-CoA = (2E)-decenoyl-CoA [RHEA:45752]
  (3E)-hexenoyl-CoA = (2E)-hexenoyl-CoA [RHEA:45736]
  (3S)-hydroxyhexadecanoyl-CoA = (2E)-hexadecenoyl-CoA + H2O [RHEA:31163]
  (3Z)-hexenoyl-CoA = (2E)-hexenoyl-CoA [RHEA:45748]
  (3E,5Z)-tetradecadienoyl-CoA = (2E,5Z)-tetradecadienoyl-CoA [RHEA:47464]
  (3E,5Z)-octadienoyl-CoA = (2E,5Z)-octadienoyl-CoA [RHEA:49932]
  (2E)-hexadecenedioyl-CoA + H2O = (3S)-hydroxyhexadecanedioyl-CoA [RHEA:40259]
  (3S)-hydroxyhexadecanedioyl-CoA + NAD(+) = 3-oxohexadecanedioyl-CoA + NADH + H(+) [RHEA:40267]
  (2S,3S)-3-hydroxy-2-methylbutanoyl-CoA = (2E)-2-methylbut-2-enoyl-CoA + H2O [RHEA:31119]
Member: enoyl-CoA hydratase (EC 4.2.1.17); 3-hydroxyacyl-CoA dehydrogenase (EC 1.1.1.35); Delta(3)-Delta(2)-enoyl-CoA isomerase (EC 5.3.3.8). Genes: EHHADH (A0A5F4WBY6)
  a (3S)-3-hydroxyacyl-CoA = a (2E)-enoyl-CoA + H2O [RHEA:16105]
  a (3S)-3-hydroxyacyl-CoA + NAD(+) = a 3-oxoacyl-CoA + NADH + H(+) [RHEA:22432]
  a 4-saturated-(3S)-3-hydroxyacyl-CoA = a (3E)-enoyl-CoA + H2O [RHEA:20724]
  a (3E)-enoyl-CoA = a 4-saturated (2E)-enoyl-CoA [RHEA:45228]
  a (3Z)-enoyl-CoA = a 4-saturated (2E)-enoyl-CoA [RHEA:45900]
  (3S)-hydroxyhexadecanoyl-CoA + NAD(+) = 3-oxohexadecanoyl-CoA + NADH + H(+) [RHEA:31159]
  (3S)-hydroxyhexanoyl-CoA = (2E)-hexenoyl-CoA + H2O [RHEA:30547]
  (3S)-hydroxydecanoyl-CoA = (2E)-decenoyl-CoA + H2O [RHEA:31191]
  (3S)-hydroxydecanoyl-CoA + NAD(+) = 3-oxodecanoyl-CoA + NADH + H(+) [RHEA:31187]
  (3E)-decenoyl-CoA = (2E)-decenoyl-CoA [RHEA:45752]
  (3E)-hexenoyl-CoA = (2E)-hexenoyl-CoA [RHEA:45736]
  (3S)-hydroxyhexadecanoyl-CoA = (2E)-hexadecenoyl-CoA + H2O [RHEA:31163]
  (3E,5Z)-tetradecadienoyl-CoA = (2E,5Z)-tetradecadienoyl-CoA [RHEA:47464]
  (3E,5Z)-octadienoyl-CoA = (2E,5Z)-octadienoyl-CoA [RHEA:49932]
  (3Z)-hexenoyl-CoA = (2E)-hexenoyl-CoA [RHEA:45748]
  (3S)-hydroxyhexadecanedioyl-CoA + NAD(+) = 3-oxohexadecanedioyl-CoA + NADH + H(+) [RHEA:40267]
  (2S,3S)-3-hydroxy-2-methylbutanoyl-CoA = (2E)-2-methylbut-2-enoyl-CoA + H2O [RHEA:31119]
  (2E)-hexadecenedioyl-CoA + H2O = (3S)-hydroxyhexadecanedioyl-CoA [RHEA:40259]
Member: carnitine O-octanoyltransferase (EC 2.3.1.137). Genes: CROT (F7ENF8)
  octanoyl-CoA + (R)-carnitine = O-octanoyl-(R)-carnitine + CoA [RHEA:17177]
  4,8-dimethylnonanoyl-CoA + (R)-carnitine = O-4,8-dimethylnonanoyl-(R)-carnitine + CoA [RHEA:44860]
Member: palmitoyl-protein hydrolase (EC 3.1.2.22). Genes: ENSCJAG00000003757.4 (F7HG64)
  S-hexadecanoyl-L-cysteinyl-[protein] + H2O = L-cysteinyl-[protein] + hexadecanoate + H(+) [RHEA:19233]
Member: enoyl-CoA hydratase 2 (EC 4.2.1.119); (3R)-hydroxyacyl-CoA dehydrogenase (EC 1.1.1.n12); 3alpha,7alpha,12alpha-trihydroxy-5beta-cholest-24-enoyl-CoA hydratase (EC 4.2.1.107). Genes: HSD17B4 (F7HYJ0)
  a (3R)-3-hydroxyacyl-CoA = a (2E)-enoyl-CoA + H2O [RHEA:26526]
  a (3R)-3-hydroxyacyl-CoA + NAD(+) = a 3-oxoacyl-CoA + NADH + H(+) [RHEA:32711]
  (24R,25R)-3alpha,7alpha,12alpha,24-tetrahydroxy-5beta-cholestan-26-oyl-CoA = (24E)-3alpha,7alpha,12alpha-trihydroxy-5beta-cholest-24-en-26-oyl-CoA + H2O [RHEA:18933]
  (3R)-hydroxyhexadecanoyl-CoA + NAD(+) = 3-oxohexadecanoyl-CoA + NADH + H(+) [RHEA:40243]
  (24R,25R)-3alpha,7alpha,12alpha,24-tetrahydroxy-5beta-cholestan-26-oyl-CoA + NAD(+) = 3alpha,7alpha,12alpha-trihydroxy-24-oxo-5beta-cholestan-26-oyl-CoA + NADH + H(+) [RHEA:47088]
  (3R)-hydroxyhexadecanedioyl-CoA + NAD(+) = 3-oxohexadecanedioyl-CoA + NADH + H(+) [RHEA:40263]
  (3R)-hydroxyoctanoyl-CoA + NAD(+) = 3-oxooctanoyl-CoA + NADH + H(+) [RHEA:40191]
  (2E)-hexadecenedioyl-CoA + H2O = (3R)-hydroxyhexadecanedioyl-CoA [RHEA:40255]
  (3R)-3-hydroxydecanoyl-CoA + NAD(+) = 3-oxodecanoyl-CoA + NADH + H(+) [RHEA:45832]
  (3R)-hydroxyhexadecanoyl-CoA = (2E)-hexadecenoyl-CoA + H2O [RHEA:39159]
  (2E)-octenoyl-CoA + H2O = (3R)-hydroxyoctanoyl-CoA [RHEA:40187]
  (3R)-3-hydroxydecanoyl-CoA = (2E)-decenoyl-CoA + H2O [RHEA:45992]
Member: enoyl-CoA hydratase 2 (EC 4.2.1.119); (3R)-hydroxyacyl-CoA dehydrogenase (EC 1.1.1.n12); 3alpha,7alpha,12alpha-trihydroxy-5beta-cholest-24-enoyl-CoA hydratase (EC 4.2.1.107). Genes: HSD17B4 (A0A2R8NEI3)
  a (3R)-3-hydroxyacyl-CoA = a (2E)-enoyl-CoA + H2O [RHEA:26526]
  a (3R)-3-hydroxyacyl-CoA + NAD(+) = a 3-oxoacyl-CoA + NADH + H(+) [RHEA:32711]
  (3R)-hydroxyhexadecanoyl-CoA = (2E)-hexadecenoyl-CoA + H2O [RHEA:39159]
  (3R)-hydroxyoctanoyl-CoA + NAD(+) = 3-oxooctanoyl-CoA + NADH + H(+) [RHEA:40191]
  (3R)-hydroxyhexadecanedioyl-CoA + NAD(+) = 3-oxohexadecanedioyl-CoA + NADH + H(+) [RHEA:40263]
  (2E)-hexadecenedioyl-CoA + H2O = (3R)-hydroxyhexadecanedioyl-CoA [RHEA:40255]
  (3R)-3-hydroxydecanoyl-CoA = (2E)-decenoyl-CoA + H2O [RHEA:45992]
  (3R)-hydroxyhexadecanoyl-CoA + NAD(+) = 3-oxohexadecanoyl-CoA + NADH + H(+) [RHEA:40243]
  (3R)-3-hydroxydecanoyl-CoA + NAD(+) = 3-oxodecanoyl-CoA + NADH + H(+) [RHEA:45832]
  (24R,25R)-3alpha,7alpha,12alpha,24-tetrahydroxy-5beta-cholestan-26-oyl-CoA = (24E)-3alpha,7alpha,12alpha-trihydroxy-5beta-cholest-24-en-26-oyl-CoA + H2O [RHEA:18933]
  (2E)-octenoyl-CoA + H2O = (3R)-hydroxyoctanoyl-CoA [RHEA:40187]
  (24R,25R)-3alpha,7alpha,12alpha,24-tetrahydroxy-5beta-cholestan-26-oyl-CoA + NAD(+) = 3alpha,7alpha,12alpha-trihydroxy-24-oxo-5beta-cholestan-26-oyl-CoA + NADH + H(+) [RHEA:47088]
Member: enoyl-CoA hydratase 2 (EC 4.2.1.119); (3R)-hydroxyacyl-CoA dehydrogenase (EC 1.1.1.n12); 3alpha,7alpha,12alpha-trihydroxy-5beta-cholest-24-enoyl-CoA hydratase (EC 4.2.1.107). Genes: HSD17B4 (F7IAA8)
  a (3R)-3-hydroxyacyl-CoA = a (2E)-enoyl-CoA + H2O [RHEA:26526]
  a (3R)-3-hydroxyacyl-CoA + NAD(+) = a 3-oxoacyl-CoA + NADH + H(+) [RHEA:32711]
  (2E)-octenoyl-CoA + H2O = (3R)-hydroxyoctanoyl-CoA [RHEA:40187]
  (3R)-hydroxyhexadecanoyl-CoA = (2E)-hexadecenoyl-CoA + H2O [RHEA:39159]
  (3R)-3-hydroxydecanoyl-CoA = (2E)-decenoyl-CoA + H2O [RHEA:45992]
  (3R)-hydroxyhexadecanoyl-CoA + NAD(+) = 3-oxohexadecanoyl-CoA + NADH + H(+) [RHEA:40243]
  (24R,25R)-3alpha,7alpha,12alpha,24-tetrahydroxy-5beta-cholestan-26-oyl-CoA + NAD(+) = 3alpha,7alpha,12alpha-trihydroxy-24-oxo-5beta-cholestan-26-oyl-CoA + NADH + H(+) [RHEA:47088]
  (3R)-hydroxyhexadecanedioyl-CoA + NAD(+) = 3-oxohexadecanedioyl-CoA + NADH + H(+) [RHEA:40263]
  (3R)-3-hydroxydecanoyl-CoA + NAD(+) = 3-oxodecanoyl-CoA + NADH + H(+) [RHEA:45832]
  (3R)-hydroxyoctanoyl-CoA + NAD(+) = 3-oxooctanoyl-CoA + NADH + H(+) [RHEA:40191]
  (2E)-hexadecenedioyl-CoA + H2O = (3R)-hydroxyhexadecanedioyl-CoA [RHEA:40255]
  (24R,25R)-3alpha,7alpha,12alpha,24-tetrahydroxy-5beta-cholestan-26-oyl-CoA = (24E)-3alpha,7alpha,12alpha-trihydroxy-5beta-cholest-24-en-26-oyl-CoA + H2O [RHEA:18933]
Member: enoyl-CoA hydratase 2 (EC 4.2.1.119); (3R)-hydroxyacyl-CoA dehydrogenase (EC 1.1.1.n12); 3alpha,7alpha,12alpha-trihydroxy-5beta-cholest-24-enoyl-CoA hydratase (EC 4.2.1.107). Genes: HSD17B4 (A0A8J8YG98)
  a (3R)-3-hydroxyacyl-CoA = a (2E)-enoyl-CoA + H2O [RHEA:26526]
  a (3R)-3-hydroxyacyl-CoA + NAD(+) = a 3-oxoacyl-CoA + NADH + H(+) [RHEA:32711]
  (2E)-octenoyl-CoA + H2O = (3R)-hydroxyoctanoyl-CoA [RHEA:40187]
  (3R)-hydroxyhexadecanoyl-CoA = (2E)-hexadecenoyl-CoA + H2O [RHEA:39159]
  (24R,25R)-3alpha,7alpha,12alpha,24-tetrahydroxy-5beta-cholestan-26-oyl-CoA + NAD(+) = 3alpha,7alpha,12alpha-trihydroxy-24-oxo-5beta-cholestan-26-oyl-CoA + NADH + H(+) [RHEA:47088]
  (24R,25R)-3alpha,7alpha,12alpha,24-tetrahydroxy-5beta-cholestan-26-oyl-CoA = (24E)-3alpha,7alpha,12alpha-trihydroxy-5beta-cholest-24-en-26-oyl-CoA + H2O [RHEA:18933]
  (3R)-3-hydroxydecanoyl-CoA + NAD(+) = 3-oxodecanoyl-CoA + NADH + H(+) [RHEA:45832]
  (3R)-3-hydroxydecanoyl-CoA = (2E)-decenoyl-CoA + H2O [RHEA:45992]
  (3R)-hydroxyhexadecanedioyl-CoA + NAD(+) = 3-oxohexadecanedioyl-CoA + NADH + H(+) [RHEA:40263]
  (2E)-hexadecenedioyl-CoA + H2O = (3R)-hydroxyhexadecanedioyl-CoA [RHEA:40255]
  (3R)-hydroxyhexadecanoyl-CoA + NAD(+) = 3-oxohexadecanoyl-CoA + NADH + H(+) [RHEA:40243]
  (3R)-hydroxyoctanoyl-CoA + NAD(+) = 3-oxooctanoyl-CoA + NADH + H(+) [RHEA:40191]
Member: enoyl-CoA hydratase 2 (EC 4.2.1.119); (3R)-hydroxyacyl-CoA dehydrogenase (EC 1.1.1.n12); 3alpha,7alpha,12alpha-trihydroxy-5beta-cholest-24-enoyl-CoA hydratase (EC 4.2.1.107). Genes: HSD17B4 (U3EKB5)
  a (3R)-3-hydroxyacyl-CoA = a (2E)-enoyl-CoA + H2O [RHEA:26526]
  a (3R)-3-hydroxyacyl-CoA + NAD(+) = a 3-oxoacyl-CoA + NADH + H(+) [RHEA:32711]
  (2E)-octenoyl-CoA + H2O = (3R)-hydroxyoctanoyl-CoA [RHEA:40187]
  (3R)-hydroxyhexadecanedioyl-CoA + NAD(+) = 3-oxohexadecanedioyl-CoA + NADH + H(+) [RHEA:40263]
  (24R,25R)-3alpha,7alpha,12alpha,24-tetrahydroxy-5beta-cholestan-26-oyl-CoA + NAD(+) = 3alpha,7alpha,12alpha-trihydroxy-24-oxo-5beta-cholestan-26-oyl-CoA + NADH + H(+) [RHEA:47088]
  (3R)-3-hydroxydecanoyl-CoA + NAD(+) = 3-oxodecanoyl-CoA + NADH + H(+) [RHEA:45832]
  (24R,25R)-3alpha,7alpha,12alpha,24-tetrahydroxy-5beta-cholestan-26-oyl-CoA = (24E)-3alpha,7alpha,12alpha-trihydroxy-5beta-cholest-24-en-26-oyl-CoA + H2O [RHEA:18933]
  (3R)-hydroxyhexadecanoyl-CoA + NAD(+) = 3-oxohexadecanoyl-CoA + NADH + H(+) [RHEA:40243]
  (3R)-hydroxyoctanoyl-CoA + NAD(+) = 3-oxooctanoyl-CoA + NADH + H(+) [RHEA:40191]
  (3R)-hydroxyhexadecanoyl-CoA = (2E)-hexadecenoyl-CoA + H2O [RHEA:39159]
  (2E)-hexadecenedioyl-CoA + H2O = (3R)-hydroxyhexadecanedioyl-CoA [RHEA:40255]
  (3R)-3-hydroxydecanoyl-CoA = (2E)-decenoyl-CoA + H2O [RHEA:45992]
Member: enoyl-CoA hydratase 2 (EC 4.2.1.119); (3R)-hydroxyacyl-CoA dehydrogenase (EC 1.1.1.n12); 3alpha,7alpha,12alpha-trihydroxy-5beta-cholest-24-enoyl-CoA hydratase (EC 4.2.1.107). Genes: HSD17B4 (A0A8I3X9B0)
  a (3R)-3-hydroxyacyl-CoA = a (2E)-enoyl-CoA + H2O [RHEA:26526]
  a (3R)-3-hydroxyacyl-CoA + NAD(+) = a 3-oxoacyl-CoA + NADH + H(+) [RHEA:32711]
  (3R)-hydroxyhexadecanedioyl-CoA + NAD(+) = 3-oxohexadecanedioyl-CoA + NADH + H(+) [RHEA:40263]
  (2E)-octenoyl-CoA + H2O = (3R)-hydroxyoctanoyl-CoA [RHEA:40187]
  (24R,25R)-3alpha,7alpha,12alpha,24-tetrahydroxy-5beta-cholestan-26-oyl-CoA = (24E)-3alpha,7alpha,12alpha-trihydroxy-5beta-cholest-24-en-26-oyl-CoA + H2O [RHEA:18933]
  (3R)-3-hydroxydecanoyl-CoA + NAD(+) = 3-oxodecanoyl-CoA + NADH + H(+) [RHEA:45832]
  (3R)-hydroxyoctanoyl-CoA + NAD(+) = 3-oxooctanoyl-CoA + NADH + H(+) [RHEA:40191]
  (3R)-hydroxyhexadecanoyl-CoA = (2E)-hexadecenoyl-CoA + H2O [RHEA:39159]
  (3R)-hydroxyhexadecanoyl-CoA + NAD(+) = 3-oxohexadecanoyl-CoA + NADH + H(+) [RHEA:40243]
  (2E)-hexadecenedioyl-CoA + H2O = (3R)-hydroxyhexadecanedioyl-CoA [RHEA:40255]
  (24R,25R)-3alpha,7alpha,12alpha,24-tetrahydroxy-5beta-cholestan-26-oyl-CoA + NAD(+) = 3alpha,7alpha,12alpha-trihydroxy-24-oxo-5beta-cholestan-26-oyl-CoA + NADH + H(+) [RHEA:47088]
  (3R)-3-hydroxydecanoyl-CoA = (2E)-decenoyl-CoA + H2O [RHEA:45992]
Member: enoyl-CoA hydratase 2 (EC 4.2.1.119); (3R)-hydroxyacyl-CoA dehydrogenase (EC 1.1.1.n12); 3alpha,7alpha,12alpha-trihydroxy-5beta-cholest-24-enoyl-CoA hydratase (EC 4.2.1.107). Genes: HSD17B4 (F7I0W7)
  a (3R)-3-hydroxyacyl-CoA = a (2E)-enoyl-CoA + H2O [RHEA:26526]
  a (3R)-3-hydroxyacyl-CoA + NAD(+) = a 3-oxoacyl-CoA + NADH + H(+) [RHEA:32711]
  (3R)-3-hydroxydecanoyl-CoA = (2E)-decenoyl-CoA + H2O [RHEA:45992]
  (3R)-hydroxyhexadecanoyl-CoA = (2E)-hexadecenoyl-CoA + H2O [RHEA:39159]
  (2E)-octenoyl-CoA + H2O = (3R)-hydroxyoctanoyl-CoA [RHEA:40187]
  (24R,25R)-3alpha,7alpha,12alpha,24-tetrahydroxy-5beta-cholestan-26-oyl-CoA = (24E)-3alpha,7alpha,12alpha-trihydroxy-5beta-cholest-24-en-26-oyl-CoA + H2O [RHEA:18933]
  (3R)-hydroxyhexadecanoyl-CoA + NAD(+) = 3-oxohexadecanoyl-CoA + NADH + H(+) [RHEA:40243]
  (3R)-3-hydroxydecanoyl-CoA + NAD(+) = 3-oxodecanoyl-CoA + NADH + H(+) [RHEA:45832]
  (24R,25R)-3alpha,7alpha,12alpha,24-tetrahydroxy-5beta-cholestan-26-oyl-CoA + NAD(+) = 3alpha,7alpha,12alpha-trihydroxy-24-oxo-5beta-cholestan-26-oyl-CoA + NADH + H(+) [RHEA:47088]
  (3R)-hydroxyoctanoyl-CoA + NAD(+) = 3-oxooctanoyl-CoA + NADH + H(+) [RHEA:40191]
  (3R)-hydroxyhexadecanedioyl-CoA + NAD(+) = 3-oxohexadecanedioyl-CoA + NADH + H(+) [RHEA:40263]
  (2E)-hexadecenedioyl-CoA + H2O = (3R)-hydroxyhexadecanedioyl-CoA [RHEA:40255]
Member. Genes: HADHA (F6VL40)
  (3S)-hydroxyhexadecanoyl-CoA + NAD(+) = 3-oxohexadecanoyl-CoA + NADH + H(+) [RHEA:31159]
  (3S)-hydroxydecanoyl-CoA + NAD(+) = 3-oxodecanoyl-CoA + NADH + H(+) [RHEA:31187]
  (3S)-hydroxyhexadecanoyl-CoA = (2E)-hexadecenoyl-CoA + H2O [RHEA:31163]
Member. Genes: CRAT (A0A8I4A2A0)
  4,8-dimethylnonanoyl-CoA + (R)-carnitine = O-4,8-dimethylnonanoyl-(R)-carnitine + CoA [RHEA:44860]
Member. Genes: ECH1 (F6VZW7)
  (3E,5Z,8Z,11Z,14Z)-eicosapentaenoyl-CoA = (2E,4E,8Z,11Z,14Z)-eicosapentaenoyl-CoA [RHEA:45224]
  (3E,5Z)-octadienoyl-CoA = (2E,4E)-octadienoyl-CoA [RHEA:45244]
Other members. Genes: CPT2 (U3CYT9), HADHA (U3FHV8), CROT (U3FQG6), HSD17B4 (A0A8I3VVU6), CPT1A (A0ACM8R1A1)
